L-leucine degradation in Trichoderma reesei QM6a

Class: Amino-acid degradation. Proteins placed by automatic annotation (unreviewed entries).

Sub-pathway: (S)-3-hydroxy-3-methylglutaryl-CoA from 3-isovaleryl-CoA
Step 2 of 3: methylcrotonoyl-CoA carboxylase (EC 6.4.1.4). Genes: TRIREDRAFT_64345 (G0RMM7)
  3-methylbut-2-enoyl-CoA + hydrogencarbonate + ATP = 3-methyl-(2E)-glutaconyl-CoA + ADP + phosphate + H(+) [RHEA:13589]
